Organism: Chlamydomonas reinhardtii
Source: MapMan bin assignment (PLAZA 5.0)

Subgroup 1 (1):
CHLRE_10g465900v5

Subgroup 2 (1):
CHLRE_08g372550v5

Subgroup 3 (1):
- CHLRE_08g385850v5 (uncharacterized protein)

Subgroup 4 (1):
- CHLRE_09g388000v5 (uncharacterized protein)

Subgroup 5 (1):
- CHLRE_04g213904v5 (uncharacterized protein)

Subgroup 6 (2):
- CHLRE_07g355400v5 (uncharacterized protein)
- CHLRE_13g575650v5 (uncharacterized protein)

MapMan bin: Protein modification > phosphorylation > CMGC protein kinase superfamily > CDK protein kinase families
Identifier: 18.4.3.1
Parent bin: Protein modification > phosphorylation > CMGC protein kinase superfamily
Child terms with annotated genes: Protein modification > phosphorylation > CMGC protein kinase superfamily > CDK protein kinase families > protein kinase (CDKA) (1); Protein modification > phosphorylation > CMGC protein kinase superfamily > CDK protein kinase families > protein kinase (CDKB) (1); Protein modification > phosphorylation > CMGC protein kinase superfamily > CDK protein kinase families > protein kinase (CDKC) (1); Protein modification > phosphorylation > CMGC protein kinase superfamily > CDK protein kinase families > protein kinase (CDKD/CDK7) (1); Protein modification > phosphorylation > CMGC protein kinase superfamily > CDK protein kinase families > protein kinase (CDKE/CDK8) (1); Protein modification > phosphorylation > CMGC protein kinase superfamily > CDK protein kinase families > protein kinase (CDKG) (2)
